XMP biosynthesis via de novo pathway in Cryptococcus deuterogattii R265

Class: Purine metabolism. Proteins placed by automatic annotation (unreviewed entries).

Sub-pathway: XMP from IMP
Step 1 of 1: IMP dehydrogenase (EC 1.1.1.205). Genes: CNBG_1468 (A0A095C480)
  IMP + NAD(+) + H2O = XMP + NADH + H(+) [RHEA:11708]
